# Flagellar assembly - Paraburkholderia caffeinilytica
KEGG pathway pcaf02040
Organism: Paraburkholderia caffeinilytica (Prokaryotes > Bacteria > Betaproteobacteria > Paraburkholderia)
Derived from the reference map by orthology, which does not show that the pathway is active here.
Class: Cellular Processes > Cell motility

Genes:
DSC91_005165: flagellar M-ring protein FliF [K02409]
DSC91_005166: flagellar motor switch protein G [K02410]
DSC91_005167: flagellar assembly protein FliH [K02411]
DSC91_005168: ATP synthase [K02412; EC 7.4.2.8]
DSC91_005169: flagellar export protein FliJ [K02413]
DSC91_005170: flagellar hook-length control protein [K02414]
DSC91_005175: flagellar motor switch protein FliM [K02416]
DSC91_005176: flagellar motor switch protein FliN [K02417]
DSC91_005178: flagellar biosynthetic protein FliP [K02419]
DSC91_005179: flagellar biosynthetic protein FliQ [K02420]
DSC91_005180: flagellar biosynthetic protein FliR [K02421]
DSC91_005193: flagellar basal body P-ring biosynthesis protein FlgA [K02386]
DSC91_005192: flagellar biosynthesis protein FlgB [K02387]
DSC91_005191: flagellar basal body rod protein FlgC [K02388]
DSC91_005189: flagellar hook protein FlgE [K02390]
DSC91_005188: flagellar basal body rod protein FlgF [K02391]
DSC91_005000: flagellar L-ring protein FlgH [K02393]
DSC91_005186: flagellar basal body L-ring protein [K02393]
DSC91_005184: flagellar rod assembly protein FlgJ [K02395]
DSC91_005182: flagellar hook protein FlgK [K02396]
DSC91_005181: flagellar hook-associated protein 3 [K02397]
DSC91_005230: flagellin [K02406]
DSC91_005231: flagellar hook protein FliD [K02407]
DSC91_005163: flagellar protein FliS [K02422]
DSC91_005162: flagellar biosynthesis protein FliT [K02423]
DSC91_005232: flagellar protein FliT [K02423]
DSC91_000964: flagellar motor protein MotA [K02556]
DSC91_000681: flagellar motor protein MotB [K02557]
DSC91_000965: motility protein B [K02557]
DSC91_005215: flagellar motor protein MotB [K02557]
DSC91_005195: flagellar biosynthesis protein FlgN [K02399]
DSC91_004064: amino acid ABC transporter substrate-binding protein [K02424]
DSC91_006974: cysteine ABC transporter substrate-binding protein [K02424]
DSC91_002804: RNA polymerase sigma factor RpoD [K03086]
DSC91_000847: flagellar transcriptional activator FlhD [K02403]
DSC91_005218: flagellar transcriptional activator FlhD [K02403]
DSC91_005217: transcriptional activator FlhC [K02402]
DSC91_001245: RNA polymerase sigma-54 factor [K03092]
DSC91_005766: RNA polymerase subunit sigma-54 [K03092]
DSC91_005198: RNA polymerase sigma factor FliA [K02405]
